Pathway: Nitrotoluene degradation - Pseudoduganella armeniaca
KEGG pathway masz00633
Organism: Pseudoduganella armeniaca (Prokaryotes > Bacteria > Betaproteobacteria > Pseudoduganella)
Derived from the reference map by orthology, which does not show that the pathway is active here.
Class: Metabolism > Xenobiotics biodegradation and metabolism

Reactions
Trinitrotoluene => 4-Hydroxylamino-2,6-dinitrotoluene. Trinitrotoluene + 2 NADPH + 2 H+ <=> 4-Hydroxylamino-2,6-dinitrotoluene + 2 NADP+ + H2O (R08014, EC 1.-.-.-). Catalysed by nitroreductase / dihydropteridine reductase: C9I28_15080.
Trinitrotoluene => 4-Hydroxylamino-2,6-dinitrotoluene. Trinitrotoluene + 2 NADH + 2 H+ <=> 4-Hydroxylamino-2,6-dinitrotoluene + 2 NAD+ + H2O (R08017, EC 1.-.-.-). Catalysed by nitroreductase / dihydropteridine reductase: C9I28_15080.
Trinitrotoluene => 2-Hydroxylamino-4,6-dinitrotoluene. Trinitrotoluene + 2 NADH + 2 H+ <=> 2-Hydroxylamino-4,6-dinitrotoluene + 2 NAD+ + H2O (R08042, EC 1.-.-.-). Catalysed by nitroreductase / dihydropteridine reductase: C9I28_15080.
